Phenylalanine, tyrosine and tryptophan biosynthesis in Candida albicans (strain SC5314 / ATCC MYA-2876)
Subsystem of Path2Models BMID000000142047, a genome-scale metabolic model of Candida albicans (strain SC5314 / ATCC MYA-2876). It holds 27 reactions and 36 genes.
The model assigns no subsystems; reactions are grouped by the KEGG pathway of their KEGG reaction, so a group may be only a fragment of its pathway. Arrows are two-way because the pipeline did not curate directions.

1. L-tyrosine:2-oxoglutarate aminotransferase, EC 2.6.1.1, 2.6.1.5, 2.6.1.57, 2.6.1.9
   2-oxoglutarate + L-tyrosine zwitterion <-> 3-(4-hydroxyphenyl)pyruvate + L-glutamate  (intracellular)
   Genes: CaO19_2098 or CaO19_9645 or CaO19_11037 or CaO19_12139 or CaO19_13666 or CaO19_3554 or CaO19_4669 or CaO19_6287 or CaO19_11653 or CaO19_4177 or CaO19_1237 or CaO19_8822

2. L-tyrosine:pyruvate aminotransferase, EC 2.6.1.58
   pyruvate + L-tyrosine zwitterion <-> 3-(4-hydroxyphenyl)pyruvate + L-alanine zwitterion  (intracellular)
   Genes: CaO19_1237 or CaO19_8822 or CaO19_11037 or CaO19_11653 or CaO19_12139 or CaO19_13666 or CaO19_2098 or CaO19_3554 or CaO19_4177 or CaO19_4669 or CaO19_6287 or CaO19_9645

3. Prephenate:NADP+ oxidoreductase(decarboxylating), EC 1.3.1.13, 1.3.1.43
   CO(2) + 3-(4-hydroxyphenyl)pyruvate + NADPH <-> NADP(+) + prephenate  (intracellular)
   Genes: CaO19_12075 or CaO19_4605 or CaO19_1642 or CaO19_9209

4. Shikimate:NADP+ 3-oxidoreductase, EC 1.1.1.25, 1.1.1.282
   H(+) + NADPH + 3-Dehydroshikimate <-> NADP(+) + shikimate  (intracellular)
   Genes: CaO19_12175 or CaO19_4704

5. ATP:shikimate 3-phosphotransferase, EC 2.7.1.71
   H(+) + 3-phosphoshikimate + ADP <-> ATP + shikimate  (intracellular)
   Genes: CaO19_12175 or CaO19_4704

6. Shikimate:pyrroloquinoline-quinone 3-oxidoreductase, EC 1.1.5.8, 1.1.99.25
   3-Dehydroshikimate + pyrroloquinoline quinol(3-) <-> pyrroloquinoline quinone + shikimate  (intracellular)
   Genes: CaO19_12175 or CaO19_4704

7. shikimate:NAD+ 3-oxidoreductase, EC 1.1.1.-, 1.1.1.25, 1.1.1.282
   H(+) + NADH(2-) + 3-Dehydroshikimate <-> shikimate + NAD(+)  (intracellular)
   Genes: CaO19_12175 or CaO19_4704

8. L-phenylalanine:NAD+ oxidoreductase (deaminating), EC 1.4.1.20, 1.4.1.9
   H2O + NAD(+) + L-phenylalanine <-> H(+) + NADH(2-) + NH4(+) + keto-phenylpyruvate  (intracellular)
   Genes: CaO19_11037 or CaO19_11653 or CaO19_12139 or CaO19_1237 or CaO19_13666 or CaO19_2098 or CaO19_3554 or CaO19_4177 or CaO19_4669 or CaO19_6287 or CaO19_8822 or CaO19_9645

9. Prephenate:NAD+ oxidoreductase(decarboxylating), EC 1.3.1.12, 1.3.1.43, 1.3.1.52
   prephenate + NAD(+) <-> NADH(2-) + CO(2) + 3-(4-hydroxyphenyl)pyruvate  (intracellular)
   Genes: CaO19_12075 or CaO19_4605 or CaO19_1642 or CaO19_9209

10. L-Tyrosine:oxygen oxidoreductase (deaminating), EC 1.4.3.2
   H(+) + H2O + dioxygen + L-tyrosine zwitterion <-> H(+) + NH4(+) + 3-(4-hydroxyphenyl)pyruvate + hydrogen peroxide  (intracellular)
   Genes: CaO19_11037 or CaO19_11653 or CaO19_12139 or CaO19_1237 or CaO19_13666 or CaO19_2098 or CaO19_3554 or CaO19_4177 or CaO19_4669 or CaO19_6287 or CaO19_8822 or CaO19_9645

11. chorismate pyruvate-lyase (amino-accepting; anthranilate-forming), EC 4.1.3.27
   H(+) + anthranilate + H2O + pyruvate <-> NH4(+) + chorismate(2-)  (intracellular)
   Genes: CaO19_10080 or CaO19_12708 or CaO19_2546 or CaO19_5243

12. 5-O-(1-Carboxyvinyl)-3-phosphoshikimate phosphate-lyase (chorismate-forming), EC 4.2.3.5
   chorismate(2-) + phosphate <-> 5-O-(1-carboxylatovinyl)-3-phosphonatoshikimate  (intracellular)
   Genes: CaO19_1986

13. Phosphoenolpyruvate:3-phosphoshikimate 5-O-(1-carboxyvinyl)-transferase, EC 2.5.1.19
   3-phosphoshikimate + phosphoenolpyruvate <-> 5-O-(1-carboxylatovinyl)-3-phosphonatoshikimate + phosphate  (intracellular)
   Genes: CaO19_12175 or CaO19_4704

14. Chorismate pyruvate-lyase (amino-accepting), EC 4.1.3.27
   H(+) + anthranilate + pyruvate + L-glutamate <-> chorismate(2-) + L-glutamine zwitterion  (intracellular)
   Genes: CaO19_10080 or CaO19_12708 or CaO19_2546 or CaO19_5243

15. Chorismate pyruvatemutase, EC 5.4.99.5
   chorismate(2-) <-> prephenate  (intracellular)
   Genes: CaO19_1170 or CaO19_8763

16. prephenate hydro-lyase (decarboxylating; phenylpyruvate-forming), EC 1.3.1.12, 4.2.1.51, 4.2.1.91
   H(+) + prephenate <-> CO(2) + H2O + keto-phenylpyruvate  (intracellular)
   Genes: CaO19_234

17. 1-(2-Carboxyphenylamino)-1-deoxy-D-ribulose-5-phosphate carboxy-lyase(cyclizing), EC 4.1.1.48
   H(+) + 1-(2-carboxylatophenylamino)-1-deoxy-D-ribulose 5-phosphate(3-) <-> CO(2) + H2O + (1S,2R)-1-C-(indol-3-yl)glycerol 3-phosphate(2-)  (intracellular)
   Genes: CaO19_12708 or CaO19_5243

18. L-serine hydro-lyase [adding 1-C-(indol-3-yl)glycerol 3-phosphate; L-tryptophan and glyceraldehyde-3-phosphate-forming], EC 4.2.1.20
   H2O + D-glyceraldehyde 3-phosphate + L-tryptophan zwitterion <-> L-serine + (1S,2R)-1-C-(indol-3-yl)glycerol 3-phosphate(2-)  (intracellular)
   Genes: CaO19_4718

19. L-arogenate hydro-lyase (decarboxylating; L-phenylalanine-forming), EC 4.2.1.51, 4.2.1.91
   H(+) + L-arogenate(1-) <-> CO(2) + H2O + L-phenylalanine  (intracellular)
   Genes: CaO19_234

20. L-Phenylalanine:2-oxoglutarate aminotransferase, EC 2.6.1.1, 2.6.1.24, 2.6.1.42, 2.6.1.5, 2.6.1.57, 2.6.1.58, 2.6.1.60, 2.6.1.7, 2.6.1.9
   2-oxoglutarate + L-phenylalanine <-> keto-phenylpyruvate + L-glutamate  (intracellular)
   Genes: CaO19_2098 or CaO19_9645 or CaO19_11653 or CaO19_4177 or CaO19_11037 or CaO19_12139 or CaO19_13666 or CaO19_3554 or CaO19_4669 or CaO19_6287 or CaO19_1237 or CaO19_8822

21. L-phenylalanine:pyruvate aminotransferase, EC 2.6.1.58
   pyruvate + L-phenylalanine <-> keto-phenylpyruvate + L-alanine zwitterion  (intracellular)
   Genes: CaO19_1237 or CaO19_8822 or CaO19_11037 or CaO19_11653 or CaO19_12139 or CaO19_13666 or CaO19_2098 or CaO19_3554 or CaO19_4177 or CaO19_4669 or CaO19_6287 or CaO19_9645

22. L-Phenylalanine:oxygen oxidoreductase (deaminating), EC 1.4.3.2
   H2O + dioxygen + L-phenylalanine <-> NH4(+) + keto-phenylpyruvate + hydrogen peroxide  (intracellular)
   Genes: CaO19_11037 or CaO19_11653 or CaO19_12139 or CaO19_1237 or CaO19_13666 or CaO19_2098 or CaO19_3554 or CaO19_4177 or CaO19_4669 or CaO19_6287 or CaO19_8822 or CaO19_9645

23. Phosphoenolpyruvate:D-erythrose-4-phosphate C-(1-carboxyvinyl)transferase (phosphate hydrolysing, 2-carboxy-2-oxoethyl-forming), EC 2.5.1.54, 4.1.2.15
   H2O + D-erythrose 4-phosphate(2-) + phosphoenolpyruvate <-> 7-phospho-2-dehydro-3-deoxy-D-arabino-heptonate + phosphate  (intracellular)
   Genes: CaO19_11542 or CaO19_1517 or CaO19_4060 or CaO19_9092

24. 2-Dehydro-3-deoxy-D-arabino-heptonate 7-phosphate phosphate-lyase (cyclyzing), EC 4.2.3.4, 4.6.1.3
   (-)-3-dehydroquinate + phosphate <-> 7-phospho-2-dehydro-3-deoxy-D-arabino-heptonate  (intracellular)
   Genes: CaO19_12175 or CaO19_4704

25. N-(5-Phospho-D-ribosyl)anthranilate:pyrophosphate phosphoribosyl-transferase, EC 2.4.2.18
   anthranilate + 5-phosphoribosyl diphosphate <-> diphosphate(3-) + N-(5-phosphonato-beta-D-ribosyl)anthranilate  (intracellular)
   Genes: CaO19_3099

26. N-(5-Phospho-beta-D-ribosyl)anthranilate ketol-isomerase, EC 5.3.1.24
   N-(5-phosphonato-beta-D-ribosyl)anthranilate <-> 1-(2-carboxylatophenylamino)-1-deoxy-D-ribulose 5-phosphate(3-)  (intracellular)
   Genes: CaO19_13515 or CaO19_6096

27. 3-Dehydroquinate hydro-lyase, EC 4.2.1.10
   H2O + 3-Dehydroshikimate <-> (-)-3-dehydroquinate  (intracellular)
   Genes: CaO19_12175 or CaO19_2283 or CaO19_4704 or CaO19_9823

Genes: CaO19_2098, CaO19_9645, CaO19_11037, CaO19_12139, CaO19_13666, CaO19_3554, CaO19_4669, CaO19_6287, CaO19_11653, CaO19_4177, CaO19_1237, CaO19_8822, CaO19_4718, CaO19_11542, CaO19_1517, CaO19_4060, CaO19_9092, CaO19_1986, CaO19_12708, CaO19_5243, CaO19_13515, CaO19_6096, CaO19_3099, CaO19_10080, CaO19_2546, CaO19_1170, CaO19_8763, CaO19_234, CaO19_12075, CaO19_4605, CaO19_1642, CaO19_9209, CaO19_12175, CaO19_4704, CaO19_2283, CaO19_9823